Tp7g30500 targets
Thellungiella parvula, PlantRegMap

Method: promoter scan with the factor's binding motif, no further support

Genes with the motif in their promoter (99):
Tp1g01360, Tp1g01380, Tp1g01890, Tp1g05550, Tp1g15800, Tp1g19420, Tp1g28070, Tp1g28240, Tp1g33560, Tp1g38610, Tp1g39690, Tp1g40890, Tp2g00620, Tp2g01110, Tp2g01730, Tp2g03650, Tp2g07980, Tp2g08120, Tp2g08820, Tp2g09370, Tp2g14420, Tp2g15260, Tp2g16800, Tp2g20510, Tp2g27750,
Tp2g27830, Tp2g28480, Tp3g00440, Tp3g00600, Tp3g01060, Tp3g01070, Tp3g01270, Tp3g03130, Tp3g03430, Tp3g05320, Tp3g08030, Tp3g08410, Tp3g14290, Tp3g15650, Tp3g16310, Tp3g21270, Tp3g22320, Tp3g24630, Tp3g32930, Tp4g03110, Tp4g04910, Tp4g18820, Tp4g19120, Tp4g19130, Tp4g23010,
Tp4g24330, Tp4g24340, Tp4g25430, Tp4g25640, Tp4g26540, Tp4g26860, Tp5g02280, Tp5g02520, Tp5g03090, Tp5g03520, Tp5g05270, Tp5g05410, Tp5g06330, Tp5g07040, Tp5g10500, Tp5g15250, Tp5g20210, Tp5g27730, Tp5g28980, Tp5g31260, Tp5g31910, Tp5g32820, Tp5g33320, Tp5g34140, Tp5g35320,
Tp5g35350, Tp5g35690, Tp6g01350, Tp6g01650, Tp6g03910, Tp6g04720, Tp6g11200, Tp6g14530, Tp6g20460, Tp6g27580, Tp6g28490, Tp6g28600, Tp6g30300, Tp6g34400, Tp6g35960, Tp6g35990, Tp6g40020, Tp7g12050, Tp7g20010, Tp7g24540, Tp7g33330, Tp7g34180, Tp7g35070, Tp7g36090
